EMBL GEMs Paenibacillus fonticola DSM 21315: Valine, leucine and isoleucine degradation
Organism: Paenibacillus fonticola DSM 21315
7 reactions and 8 genes.
The model file names no subsystems; reactions are grouped by the subsystem or pathway that their identifiers have in BiGG, VMH, KEGG or MetaCyc, so a group may be only a fragment of its pathway.

- H2O + 2-Methylprop-2-enoyl-CoA → (S)-3-Hydroxyisobutyryl-CoA in the cytosol. 3-hydroxyacyl-CoA dehydratase (3-hydroxyisobutyryl-CoA) (mitochondria) (EC 4.2.1.17), no gene assigned.
- H2O + Trans-2-Methylbut-2-enoyl-CoA ⇌ (S)-3-Hydroxy-2-methylbutyryl-CoA in the cytosol. 2 Methylprop 2 enoyl CoA  2 Methylbut 2 enoyl CoA (EC 4.2.1.17), encoded by WP_026342115.1.
- NAD+ + (S)-3-Hydroxy-2-methylbutyryl-CoA ⇌ H+ + NADH + 2-Methyl-3-acetoacetyl-CoA in the cytosol. 3 hydroxyacyl CoA dehydrogenase  2 Methylacetoacetyl CoA (EC 1.1.1.35), encoded by WP_019637953.1.
- CoA + 2-Methyl-3-acetoacetyl-CoA → Acetyl-CoA + Propanoyl-CoA in the cytosol. 2-Methylacetyl-CoA thiolase (EC 2.3.1.9), encoded by WP_019636479.1 or WP_019637952.1.
- 4-Methyl-2-oxopentanoate + CoA + NAD+ → CO2 + NADH + Isovaleryl-CoA in the cytosol. 2-oxoisovalerate dehydrogenase (acylating; 4-methyl-2-oxopentaoate) (EC 1.2.1.25), encoded by WP_019639037.1 and WP_019639038.1 and WP_019639039.1 and WP_019639040.1.
- 3-Methyl-2-oxobutanoate + CoA + NAD+ → CO2 + NADH + Isobutyryl-CoA in the cytosol. 2-oxoisovalerate dehydrogenase (acylating; 3-methyl-2-oxobutanoate) (EC 1.2.1.25), encoded by WP_019639037.1 and WP_019639038.1 and WP_019639039.1 and WP_019639040.1.
- (S)-3-Methyl-2-oxopentanoate + CoA + NAD+ → CO2 + NADH + 2-Methylbutanoyl-CoA in the cytosol. 2-oxoisovalerate dehydrogenase (acylating; 3-methyl-2-oxopentanoate) (EC 1.2.1.25), encoded by WP_019639037.1 and WP_019639038.1 and WP_019639039.1 and WP_019639040.1.

Genes: WP_026342115.1, WP_019637953.1, WP_019636479.1, WP_019637952.1, WP_019639037.1, WP_019639038.1, WP_019639039.1, WP_019639040.1